Oxidoreductases: acting on other nitrogenous compounds as donors (EC 1.7) in the metabolic network seed_Opt85962_1 of Helicobacter pylori (strain ATCC 700392 / 26695) (Campylobacter pylori)

- Ferrocytochrome-c:oxygen oxidoreductase (rxn00058): 4 Cytochrome c3 + 2 H2O <=> 4 Cytochrome c2 + O2 [cytoplasm]. Genes: (peg.141 and peg.143 and peg.144) or (peg.142 and peg.143 and peg.144). EC 1.7.2.1
- inosine-5'-phosphate:NADP+ oxidoreductase (aminating) (rxn00837): GMP + NADPH + 2 H(+) => IMP + NADP(+) + NH4(+) [cytoplasm]. Genes: peg.845. EC 1.7.1.7
